Organism: Crotalus horridus. Proteins placed by automatic annotation (unreviewed entries).

Sub-pathway: phosphatidylcholine from phosphocholine
Step 1 of 2: choline-phosphate cytidylyltransferase (EC 2.7.7.15). Genes: T1DLN3
  phosphocholine + CTP + H(+) = CDP-choline + diphosphate [RHEA:18997]

Pathway: phosphatidylcholine biosynthesis (phospholipid metabolism) in Crotalus horridus.
